MapMan bin: Photosynthesis > photophosphorylation > photosystem II > repair and reassembly cycle > protease (FtsH1/5)
Species: Carica papaya
Database: MapMan bin assignment (PLAZA 5.0)
Identifier: 1.1.1.4.1
Parent bin: Photosynthesis > photophosphorylation > photosystem II > repair and reassembly cycle

Genes assigned to this bin (1):
- Cpa.g.sc26.216
